L-methionine degradation II

Organism: Zea mays M37W
Source: MaizeGDB_E2P2_M37W E2P2 pathway table (computationally predicted pathway/genome database)

Reactions in order:
1. L-methionine => methanethiol + (Z)-2-aminobutenoate + H+ (RXN-14301)
   no enzyme is linked to this step in the database
2. (Z)-2-aminobutenoate => 2-iminobutanoate (RXN-15121; spontaneous)
3. 2-iminobutanoate + H2O => 2-oxobutanoate + ammonium (EC 3.5.99.10; RXN-15123; spontaneous)
   enzyme: 2-iminobutanoate/2-iminopropanoate deaminase, encoded by Zm00032ab337740

Genes (1): Zm00032ab337740

Identifier: PWY-701
Pathway class: L-methionine Degradation
Linked pathways: 2-oxobutanoate -> 2-oxobutanoate degradation I
Evidence in the reference record: computational

Summary (from the reference record of this pathway):
Methionine can be catabolized by three
